A KEGG organism pathway
Organism: Streptomyces albus (Prokaryotes > Bacteria > Actinomycetota > Streptomyces)
Projected from a reference pathway through KEGG orthologs, so not all of it need apply to this organism.

[Reaction sequence 1]
1) alpha-D-Glucose => alpha-D-Glucose 6-phosphate. ATP + alpha-D-Glucose <=> ADP + alpha-D-Glucose 6-phosphate (R01786, EC 2.7.1.2). Catalysed by glucokinase: SLNWT_0367, SLNWT_0557, SLNWT_0580, SLNWT_4193, SLNWT_5756, SLNWT_7218. Alternatively: Polyphosphate + alpha-D-Glucose <=> Polyphosphate + alpha-D-Glucose 6-phosphate (R02189, EC 2.7.1.63). Catalysed by polyphosphate glucokinase: SLNWT_2298.
2) alpha-D-Glucose 6-phosphate <=> D-Fructose 6-phosphate (R13199, EC 5.3.1.9). Catalysed by glucose-6-phosphate isomerase: SLNWT_5962.
3) D-Fructose 6-phosphate => D-Fructose 1,6-bisphosphate. ATP + D-Fructose 6-phosphate <=> ADP + D-Fructose 1,6-bisphosphate (R00756, EC 2.7.1.11). Catalysed by ATP-dependent phosphofructokinase / diphosphate-dependent phosphofructokinase: SLNWT_1861, SLNWT_5764, SLNWT_7260.
4) D-Fructose 1,6-bisphosphate <=> Glycerone phosphate + D-Glyceraldehyde 3-phosphate (R01068, EC 4.1.2.13). Catalysed by fructose-bisphosphate aldolase, class II: SLNWT_0350, SLNWT_3143.
5) Glycerone phosphate <=> D-Glyceraldehyde 3-phosphate. D-Glyceraldehyde 3-phosphate <=> Glycerone phosphate (R01015, EC 5.3.1.1). Catalysed by triosephosphate isomerase (TIM): SLNWT_5959.
6) D-Glyceraldehyde 3-phosphate <=> 3-Phospho-D-glyceroyl phosphate. D-Glyceraldehyde 3-phosphate + Orthophosphate + NAD+ <=> 3-Phospho-D-glyceroyl phosphate + NADH + H+ (R01061, EC 1.2.1.12). Catalysed by glyceraldehyde 3-phosphate dehydrogenase (phosphorylating): SLNWT_5957.
7) 3-Phospho-D-glyceroyl phosphate <=> 3-Phospho-D-glycerate. ATP + 3-Phospho-D-glycerate <=> ADP + 3-Phospho-D-glyceroyl phosphate (R01512, EC 2.7.2.3). Catalysed by phosphoglycerate kinase: SLNWT_5958.
8) 3-Phospho-D-glycerate <=> 2-Phospho-D-glycerate. 2-Phospho-D-glycerate <=> 3-Phospho-D-glycerate (R01518, EC 5.4.2.11, 5.4.2.12). Catalysed by 2,3-bisphosphoglycerate-dependent phosphoglycerate mutase: SLNWT_4118; 2,3-bisphosphoglycerate-independent phosphoglycerate mutase: SLNWT_3230.
9) 2-Phospho-D-glycerate <=> Phosphoenolpyruvate. 2-Phospho-D-glycerate <=> Phosphoenolpyruvate + H2O (R00658, EC 4.2.1.11). Catalysed by enolase 1/2/3: SLNWT_1793, SLNWT_2634.
10) Phosphoenolpyruvate => Pyruvate. ATP + Pyruvate <=> ADP + Phosphoenolpyruvate (R00200, EC 2.7.1.40). Catalysed by pyruvate kinase: SLNWT_1865, SLNWT_5886.

[Reaction sequence 2]
1) Oxaloacetate => Phosphoenolpyruvate. GTP + Oxaloacetate <=> GDP + Phosphoenolpyruvate + CO2 (R00431, EC 4.1.1.32). Catalysed by phosphoenolpyruvate carboxykinase (GTP): SLNWT_4964. Alternatively: ITP + Oxaloacetate <=> IDP + Phosphoenolpyruvate + CO2 (R00726, EC 4.1.1.32). Catalysed by phosphoenolpyruvate carboxykinase (GTP): SLNWT_4964.
2) Phosphoenolpyruvate <=> 2-Phospho-D-glycerate. Reaction R00658 (SLNWT_1793, SLNWT_2634), as in step 9 of reaction sequence 1.
3) 2-Phospho-D-glycerate <=> 3-Phospho-D-glycerate. Reaction R01518 (SLNWT_4118, SLNWT_3230), as in step 8 of reaction sequence 1.
4) 3-Phospho-D-glycerate <=> 3-Phospho-D-glyceroyl phosphate. Reaction R01512 (SLNWT_5958), as in step 7 of reaction sequence 1.
5) 3-Phospho-D-glyceroyl phosphate <=> D-Glyceraldehyde 3-phosphate. Reaction R01061 (SLNWT_5957), as in step 6 of reaction sequence 1.
6) D-Glyceraldehyde 3-phosphate <=> Glycerone phosphate. Reaction R01015 (SLNWT_5959), as in step 5 of reaction sequence 1.
7) Glycerone phosphate + D-Glyceraldehyde 3-phosphate <=> D-Fructose 1,6-bisphosphate. Reaction R01068 (SLNWT_0350, SLNWT_3143), as in step 4 of reaction sequence 1.
8) D-Fructose 1,6-bisphosphate => D-Fructose 6-phosphate. D-Fructose 1,6-bisphosphate + H2O <=> D-Fructose 6-phosphate + Orthophosphate (R00762, EC 3.1.3.11). Catalysed by fructose-1,6-bisphosphatase II: SLNWT_2304.

[Reaction sequence 3]
1) Pyruvate + Thiamin diphosphate => 2-(alpha-Hydroxyethyl)thiamine diphosphate. Pyruvate + Thiamin diphosphate <=> 2-(alpha-Hydroxyethyl)thiamine diphosphate + CO2 (R00014, EC 1.2.4.1). Catalysed by pyruvate dehydrogenase E1 component: SLNWT_5455, SLNWT_5699.
2) 2-(alpha-Hydroxyethyl)thiamine diphosphate + Enzyme N6-(lipoyl)lysine <=> [Dihydrolipoyllysine-residue acetyltransferase] S-acetyldihydrolipoyllysine + Thiamin diphosphate (R03270, EC 1.2.4.1). Catalysed by pyruvate dehydrogenase E1 component: SLNWT_5455, SLNWT_5699.
3) [Dihydrolipoyllysine-residue acetyltransferase] S-acetyldihydrolipoyllysine <=> Acetyl-CoA + Enzyme N6-(dihydrolipoyl)lysine. Acetyl-CoA + Enzyme N6-(dihydrolipoyl)lysine <=> CoA + [Dihydrolipoyllysine-residue acetyltransferase] S-acetyldihydrolipoyllysine (R02569, EC 2.3.1.12). Catalysed by pyruvate dehydrogenase E2 component (dihydrolipoyllysine-residue acetyltransferase): SLNWT_5701.
  Alternative to steps 1-3: Pyruvate => Acetyl-CoA. Pyruvate + CoA + NAD+ <=> Acetyl-CoA + CO2 + NADH + H+ (R00209, EC 1.2.1.104). Catalysed by pyruvate dehydrogenase E1 component: SLNWT_5455, SLNWT_5699; dihydrolipoyl dehydrogenase: SLNWT_5161, SLNWT_5702; pyruvate dehydrogenase E2 component (dihydrolipoyllysine-residue acetyltransferase): SLNWT_5701. Alternatively: 2 Reduced ferredoxin + Acetyl-CoA + CO2 + 2 H+ <=> 2 Oxidized ferredoxin + Pyruvate + CoA (R01196, EC 1.2.7.11). Catalysed by 2-oxoglutarate/2-oxoacid ferredoxin oxidoreductase subunit alpha: SLNWT_4516; 2-oxoglutarate/2-oxoacid ferredoxin oxidoreductase subunit beta: SLNWT_4515.
4) Enzyme N6-(dihydrolipoyl)lysine <=> Enzyme N6-(lipoyl)lysine. Enzyme N6-(dihydrolipoyl)lysine + NAD+ <=> Enzyme N6-(lipoyl)lysine + NADH + H+ (R07618, EC 1.8.1.4). Catalysed by dihydrolipoyl dehydrogenase: SLNWT_5161, SLNWT_5702.

[Further reactions]
  alpha-D-Glucose <=> beta-D-Glucose (R01602, EC 5.1.3.3). Catalysed by aldose 1-epimerase: SLNWT_3145, SLNWT_5439.
  beta-D-Glucose => beta-D-Glucose 6-phosphate. ATP + beta-D-Glucose <=> ADP + beta-D-Glucose 6-phosphate (R01600, EC 2.7.1.2). Catalysed by glucokinase: SLNWT_0367, SLNWT_0557, SLNWT_0580, SLNWT_4193, SLNWT_5756, SLNWT_7218.
  beta-D-Glucose => beta-D-Glucose 6-phosphate. Polyphosphate + beta-D-Glucose <=> Polyphosphate + beta-D-Glucose 6-phosphate (R02187, EC 2.7.1.63). Catalysed by polyphosphate glucokinase: SLNWT_2298.
  alpha-D-Glucose 6-phosphate <=> beta-D-Glucose 6-phosphate (R02739, EC 5.3.1.9). Catalysed by glucose-6-phosphate isomerase: SLNWT_5962.
  alpha-D-Glucose 6-phosphate <=> beta-D-Fructose 6-phosphate (R02740, EC 5.3.1.9). Catalysed by glucose-6-phosphate isomerase: SLNWT_5962.
  D-Fructose 6-phosphate <=> D-Fructose 1,6-bisphosphate. Diphosphate + D-Fructose 6-phosphate <=> Orthophosphate + D-Fructose 1,6-bisphosphate (R00764, EC 2.7.1.90). Catalysed by ATP-dependent phosphofructokinase / diphosphate-dependent phosphofructokinase: SLNWT_1861, SLNWT_5764, SLNWT_7260.
  Pyruvate <=> Phosphoenolpyruvate. ATP + Pyruvate + Orthophosphate <=> AMP + Phosphoenolpyruvate + Diphosphate (R00206, EC 2.7.9.1). Catalysed by pyruvate, orthophosphate dikinase: SLNWT_5381.
  Acetyl-CoA => Acetate. ATP + Acetate + CoA <=> ADP + Acetyl-CoA + Orthophosphate (R00229, EC 6.2.1.13). Catalysed by acetate---CoA ligase (ADP-forming): SLNWT_4319.
  Acetate => Acetyl-CoA. ATP + Acetate + CoA <=> AMP + Diphosphate + Acetyl-CoA (R00235, EC 6.2.1.1). Catalysed by acetyl-CoA synthetase: SLNWT_0620, SLNWT_2998, SLNWT_6888, SLNWT_6934.
  Acetaldehyde <=> Acetate. Acetaldehyde + NAD+ + H2O <=> Acetate + NADH + H+ (R00710, EC 1.2.1.3). Catalysed by aldehyde dehydrogenase (NAD+): SLNWT_0047, SLNWT_2924, SLNWT_4834, SLNWT_6185, SLNWT_6891.
  Acetaldehyde <=> Acetate. Acetaldehyde + NADP+ + H2O <=> Acetate + NADPH + H+ (R00711, EC 1.2.1.-). Catalysed by aldehyde dehydrogenase: SLNWT_0728.
  Ethanol <=> Acetaldehyde. Ethanol + NADP+ <=> Acetaldehyde + NADPH + H+ (R00746, EC 1.1.1.2). Catalysed by alcohol dehydrogenase (NADP+): SLNWT_4867, SLNWT_6295.
  Ethanol <=> Acetaldehyde. Ethanol + NAD+ <=> Acetaldehyde + NADH + H+ (R00754, EC 1.1.1.1). Catalysed by S-(hydroxymethyl)glutathione dehydrogenase / alcohol dehydrogenase: SLNWT_6186.
  D-Glucose => alpha-D-Glucose 6-phosphate. Protein N(pi)-phospho-L-histidine + D-Glucose <=> Protein histidine + alpha-D-Glucose 6-phosphate (R02738, EC 2.7.1.199). Catalysed by sugar PTS system EIIA component: SLNWT_6548.
  Salicin => Salicin 6-phosphate. Protein N(pi)-phospho-L-histidine + Salicin <=> Protein histidine + Salicin 6-phosphate (R04394, EC 2.7.1.-). Catalysed by sugar PTS system EIIA component: SLNWT_6548.
  Salicin 6-phosphate => beta-D-Glucose 6-phosphate. Salicin 6-phosphate + H2O <=> Salicyl alcohol + beta-D-Glucose 6-phosphate (R05134, EC 3.2.1.86). Catalysed by 6-phospho-beta-glucosidase: SLNWT_5332.
  Arbutin => Arbutin 6-phosphate. Protein N(pi)-phospho-L-histidine + Arbutin <=> Protein histidine + Arbutin 6-phosphate (R05132, EC 2.7.1.-). Catalysed by sugar PTS system EIIA component: SLNWT_6548.
  Arbutin 6-phosphate => beta-D-Glucose 6-phosphate. Arbutin 6-phosphate + H2O <=> Hydroquinone + beta-D-Glucose 6-phosphate (R05133, EC 3.2.1.86). Catalysed by 6-phospho-beta-glucosidase: SLNWT_5332.

This pathway is Glycolysis / Gluconeogenesis - Streptomyces albus.
KEGG pathway sals00010
Class: Metabolism > Carbohydrate metabolism

[Modules complete in this genome]
  Glycolysis, core module involving three-carbon compounds (M00002)
  Gluconeogenesis, oxaloacetate => fructose-6P (M00003)
  Glycolysis (Embden-Meyerhof pathway), glucose => pyruvate (M00001)
  Pyruvate oxidation, pyruvate => acetyl-CoA (M00307)
